One subsystem of EMBL GEMs Nocardia amikacinitolerans NBRC 108937, a genome-scale metabolic model of Nocardia amikacinitolerans NBRC 108937: 3 reactions and 3 genes.
The model file names no subsystems; reactions are grouped by the subsystem or pathway that their identifiers have in BiGG, VMH, KEGG or MetaCyc, so a group may be only a fragment of its pathway.

reaction | equation | compartment | EC | gene rule | PMID
Acetoin dehydrogenase | Nicotinamide adenine dinucleotide + R Acetoin => H+ + Nicotinamide adenine dinucleotide - reduced + Diacetyl | cytosol | 1.1.1.303 | WP_067778727.1 | -
Acetoin dehydrogenase | Nicotinamide adenine dinucleotide phosphate + R Acetoin => H+ + Nicotinamide adenine dinucleotide phosphate - reduced + Diacetyl | cytosol | - | WP_067778727.1 | -
HCO3 equilibration reaction | CO2 + H2O <=> H+ + Bicarbonate | cytosol | 4.2.1.1 | WP_067779794.1 or WP_067790109.1 (can also be spontaneous) | -

Subsystem: Butanoate metabolism